Aliivibrio_sp__A31_bc75__testmultiplegenomes_RAST_fbamodel_SEED_model (TheMEMOLab/SalmonMicrobialGenomeAtlas_SMGA): Porphyrin and chlorophyll metabolism
Organism: Aliivibrio sp.
23 reactions and 15 genes.
The model file names no subsystems; reactions are grouped by the subsystem or pathway that their identifiers have in BiGG, VMH, KEGG or MetaCyc, so a group may be only a fragment of its pathway.

1. Uroporphyrinogen I carboxy-lyase (rxn03384_c0), EC 4.1.1.37
   4 H+ + UroporphyrinogenI -> 4 CO2 + CoproporphyrinogenI  (cytosol_0)
   Genes: Aliivibrio_sp._A31_bc75__testmultiplegenomes.RAST.CDS.2045

2. ATP:cob(I)yrinic acid-a,c-diamide Cobeta-adenosyltransferase (rxn03535_c0), EC 2.5.1.17
   ATP + H+ + Cob(I)yrinate diamide -> Triphosphate + Adenosyl cobyrinate diamide  (cytosol_0)
   Genes: Aliivibrio_sp._A31_bc75__testmultiplegenomes.RAST.CDS.2973 or (Aliivibrio_sp._A31_bc75__testmultiplegenomes.RAST.CDS.2830 or Aliivibrio_sp._A31_bc75__testmultiplegenomes.RAST.CDS.2711)

3. adenosylcobyric acid synthase (glutamine-hydrolysing) (rxn03540_c0), EC 6.3.5.10
   4 H2O + 4 ATP + 4 L-Glutamine + Adenosyl cobyrinate diamide -> 4 ADP + 4 Phosphate + 4 L-Glutamate + 4 H+ + Adenosylcobyric acid  (cytosol_0)
   Genes: Aliivibrio_sp._A31_bc75__testmultiplegenomes.RAST.CDS.3070

4. adenosylcobyric acid:(R)-1-aminopropan-2-yl phosphate ligase (rxn04384_c0), EC 6.3.1.10
   ATP + (R)-1-Aminopropan-2-yl phosphate + Adenosylcobyric acid -> ADP + Phosphate + H+ + Adenosyl cobinamide phosphate  (cytosol_0)
   Genes: Aliivibrio_sp._A31_bc75__testmultiplegenomes.RAST.CDS.1430

5. Adenosyl cobinamide phosphate guanyltransferase (rxn03537_c0), EC 2.7.7.62
   GTP + Adenosyl cobinamide phosphate -> PPi + Adenosylcobinamide-GDP + H+  (cytosol_0)
   Genes: unknown gene

6. Adenosylcobalamin 5'-phosphate synthase (rxn03538_c0), EC 2.7.8.26
   alpha-Ribazole + Adenosylcobinamide-GDP -> Calomide + GMP + H+  (cytosol_0)
   Genes: unknown gene

7. adenosylcobyric acid:(R)-1-aminopropan-2-ol ligase (ADP-forming) (rxn05054_c0), EC 6.3.1.10
   ATP + 1-Aminopropan-2-ol + Adenosylcobyric acid -> ADP + Phosphate + H+ + Adenosyl cobinamide  (cytosol_0)
   Genes: Aliivibrio_sp._A31_bc75__testmultiplegenomes.RAST.CDS.1430

8. Adenosyl cobinamide kinase (rxn03536_c0), EC 2.7.1.156
   ATP + Adenosyl cobinamide -> ADP + H+ + Adenosyl cobinamide phosphate  (cytosol_0)
   Genes: Aliivibrio_sp._A31_bc75__testmultiplegenomes.RAST.CDS.709

9. rxn04413 (rxn04413_c0), EC 2.7.1.156
   GTP + Adenosyl cobinamide -> GDP + H+ + Adenosyl cobinamide phosphate  (cytosol_0)
   Genes: Aliivibrio_sp._A31_bc75__testmultiplegenomes.RAST.CDS.709

10. 5 aminolevulinate hydro lyase adding 5 aminolevulinate and cyclizing porphobilinogen forming (rxn00029_c0), EC 4.2.1.24
   2 5-Aminolevulinate -> 2 H2O + H+ + Porphobilinogen  (cytosol_0)
   Genes: Aliivibrio_sp._A31_bc75__testmultiplegenomes.RAST.CDS.1830

11. porphobilinogen 4 2 carboxyethyl 3 carboxymethylpyrrol 2 ylmethyltransferase hydrolysing (rxn00060_c0), EC 2.5.1.61, 4.3.1.8
   H2O + 4 Porphobilinogen -> 4 NH3 + Hydroxymethylbilane  (cytosol_0)
   Genes: Aliivibrio_sp._A31_bc75__testmultiplegenomes.RAST.CDS.1818

12. Hydroxymethylbilane hydro-lyase(cyclizing) (rxn02264_c0), EC 4.2.1.75
   Hydroxymethylbilane <-> H2O + UroporphyrinogenIII  (cytosol_0)
   Genes: Aliivibrio_sp._A31_bc75__testmultiplegenomes.RAST.CDS.1819

13. Uroporphyrinogen-III carboxy-lyase (rxn02288_c0), EC 4.1.1.37
   4 H+ + UroporphyrinogenIII -> 4 CO2 + CoproporphyrinogenIII  (cytosol_0)
   Genes: Aliivibrio_sp._A31_bc75__testmultiplegenomes.RAST.CDS.2045

14. coproporphyrinogen III S adenosyl L methionine oxidoreductasedecarboxylating (rxn04704_c0), EC 1.3.98.3, 1.3.99.22
   2 S-Adenosyl-L-methionine + CoproporphyrinogenIII -> 2 CO2 + 2 L-Methionine + ProtoporphyrinogenIX + 2 5'-Deoxyadenosine  (cytosol_0)
   Genes: Aliivibrio_sp._A31_bc75__testmultiplegenomes.RAST.CDS.1805

15. Coproporphyrinogen:oxygen oxidoreductase(decarboxylating) (rxn02303_c0), EC 1.3.3.3
   O2 + 2 H+ + CoproporphyrinogenIII -> 2 H2O + 2 CO2 + ProtoporphyrinogenIX  (cytosol_0)
   Genes: Aliivibrio_sp._A31_bc75__testmultiplegenomes.RAST.CDS.3590

16. S-Adenosyl-L-methionine:uroporphyrin-III C-methyltransferase (rxn02774_c0), EC 1.3.1.76
   NAD + Precorrin 2 <-> NADH + 2 H+ + Sirohydrochlorin  (cytosol_0)
   Genes: Aliivibrio_sp._A31_bc75__testmultiplegenomes.RAST.CDS.229

17. S-Adenosyl-L-methionine:uroporphyrin-III C-methyltransferase (rxn02056_c0), EC 4.99.1.4
   2 H+ + Siroheme <-> Sirohydrochlorin + Fe2+  (cytosol_0)
   Genes: Aliivibrio_sp._A31_bc75__testmultiplegenomes.RAST.CDS.229

18. protoheme ferro lyase protoporphyrin forming (rxn00224_c0), EC 4.99.1.1
   Protoporphyrin + Fe2+ <-> Heme + 2 H+  (cytosol_0)
   Genes: Aliivibrio_sp._A31_bc75__testmultiplegenomes.RAST.CDS.1080

19. (S)-4-Amino-5-oxopentanoate 4,5-aminomutase (rxn01629_c0), EC 5.4.3.8
   5-Aminolevulinate <-> L-Glutamate1-semialdehyde  (cytosol_0)
   Genes: Aliivibrio_sp._A31_bc75__testmultiplegenomes.RAST.CDS.1436

20. ATP:cobinamide Cobeta-adenosyltransferase (rxn05029_c0), EC 2.5.1.17
   ATP + H+ + Cobinamide -> Triphosphate + Adenosyl cobinamide  (cytosol_0)
   Genes: Aliivibrio_sp._A31_bc75__testmultiplegenomes.RAST.CDS.2973 or (Aliivibrio_sp._A31_bc75__testmultiplegenomes.RAST.CDS.2830 or Aliivibrio_sp._A31_bc75__testmultiplegenomes.RAST.CDS.2711)

21. ATP:cob(I)alamin Co-beta-adenosyltransferase (rxn01084_c0), EC 2.5.1.17
   ATP + Cbl -> Calomide + Triphosphate  (cytosol_0)
   Genes: Aliivibrio_sp._A31_bc75__testmultiplegenomes.RAST.CDS.2973 or (Aliivibrio_sp._A31_bc75__testmultiplegenomes.RAST.CDS.2711 or Aliivibrio_sp._A31_bc75__testmultiplegenomes.RAST.CDS.2830)

22. Nicotinate nucleotide dimethylbenzimidazole phospho D ribosyltransferase (rxn02897_c0), EC 2.4.2.21
   Dimethylbenzimidazole + Nicotinate ribonucleotide -> alpha-Ribazole 5'-phosphate + H+ + Niacin  (cytosol_0)
   Genes: unknown gene

23. alpha-ribazole 5-phosphate phosphatase (rxn03150_c0), EC 3.1.3.73
   H2O + alpha-Ribazole 5'-phosphate -> Phosphate + alpha-Ribazole  (cytosol_0)
   Genes: unknown gene